# Calcium signaling pathway - Myxocyprinus asiaticus (Chinese sucker) (part 1 of 2)
KEGG pathway masi04020
Organism: Myxocyprinus asiaticus (Chinese sucker) (Eukaryotes > Animals > Fishes > Cypriniformes)
Derived from the reference map by orthology, which does not show that the pathway is active here.
Class: Environmental Information Processing > Signal transduction

Ca2+ that enters the cell from the outside is a principal source of signal Ca2+. Entry of Ca2+ is driven by the presence of a large electrochemical gradient across the plasma membrane. Cells use this external source of signal Ca2+ by activating various entry channels with widely different properties. The voltage-operated channels (VOCs) are found in excitable cells and generate the rapid Ca2+ fluxes that control fast cellular processes. There are many other Ca2+-entry channels, such as the receptor-operated channels (ROCs), for example the NMDA (N-methyl-D-aspartate) receptors (NMDARs) that respond to glutamate. There also are second-messenger-operated channels (SMOCs) and store-operated channels (SOCs). The other principal source of Ca2+ for signalling is the internal stores that are located primarily in the endoplasmic/sarcoplasmic reticulum (ER/SR), in which inositol-1,4,5-trisphosphate receptors (IP3Rs) or ryanodine receptors (RYRs) regulate the release of Ca2+. The principal activator of these channels is Ca2+ itself and this process of Ca2+-induced Ca2+ release is central to the mechanism of Ca2+ signalling. Various second messengers or modulators also control the release of Ca2+. IP3, which is generated by pathways using different isoforms of phospholipase C (PLCbeta, delta, epsilon, gamma and zeta), regulates the IP3Rs. Cyclic ADP-ribose (cADPR) releases Ca2+ via RYRs. Nicotinic acid adenine dinucleotide phosphate (NAADP) may activate a distinct Ca2+ release mechanism on separate acidic Ca2+ stores. Ca2+ release via the NAADP-sensitive mechanism may also feedback onto either RYRs or IP3Rs. cADPR and NAADP are generated by CD38. This enzyme might be sensitive to the cellular metabolism, as ATP and NADH inhibit it. The influx of Ca2+ from the environment or release from internal stores causes a very rapid and dramatic increase in cytoplasmic calcium concentration, which has been widely exploited for signal transduction. Some proteins, such as troponin C (TnC) involved in muscle contraction, directly bind to and sense Ca2+. However, in other cases Ca2+ is sensed through intermediate calcium sensors such as calmodulin (CALM).

Interactions and regulation (reference wiring, genes placed by orthology):
* Key: -> activation, -| inhibition, => induced expression, =| repressed expression, --- binding, -+- dissociation, ..> indirect effect, -/- lost interaction, ... state change.
* slc8a4b group (slc8a4b, slc8a2a, slc8a1b, 127430497 [SLC8A], 127455579 [SLC8A], 127425793 [SLC8A], 127413886 [SLC8A], 127427707 [SLC8A], 127441066 [SLC8A], 127422433 [SLC8A], 127429063 [SLC8A], 127429883 [SLC8A], 127411637 [SLC8A], 127417790 [SLC8A]) is linked to Sodium cation and Calcium cation (relation type not given)
* Calcium cation is linked to plcd4a group (plcd4a, plcd1a, plcd3b, plcd4b, 127450134 [PLCD], 127431887 [PLCD], 127451951 [PLCD], 127440276 [PLCD], 127447171 [PLCD], 127441925 [PLCD]) and 127412509 [MCU]/127413940 [MCU] (relation type not given)
* plcd4a group is linked to itpr1b group (itpr1b, itpr1a, 127428308 [ITPR1], 127448635 [ITPR1], 127456513 [ITPR2], 127417299 [ITPR2], 127424647 [ITPR3], 127414794 [ITPR3]) via D-myo-Inositol 1,4,5-trisphosphate
* plcd4a group is linked to prkcaa group (prkcaa, prkcba, 127450329 [PRKCA], 127452151 [PRKCA], 127451031 [PRKCB], 127445425 [PRKCB], 127451229 [PRKCB], 127453517 [PRKCG], 127453734 [PRKCG]) via Diacylglycerol
* itpr1b group is linked to Calcium cation (relation type not given)
* prkcaa group is linked to Calcium cation (relation type not given)
* chrm1b group (chrm1b, chrm1a, chrm3b, chrm3a, hrh2a, adora2aa, adora2b, drd6b, drd7, 127426785 [CHRM3], 127411034 [CHRM3], 127455185 [CHRM5], 127410069 [CHRM5], 127416216 [CHRM5], 127410709 [CHRM5], 127426979 [ADRB1], 127423493 [ADRB1], 127431057 [ADRB2], 127413109 [ADRB2], 127429012 [ADRB2], 127417870 [ADRB2], 127424306 [ADRB3], 127433003 [ADRB3], 127433419 [ADRB3], 127415465 [ADRB3], 127430425 [DRD1], 127412945 [DRD1], 127428857 [DRD1], 127417907 [DRD1], 127433163 [HRH2], 127417998 [HTR4], 127431153 [HTR4], 127444430 [HTR4], 127413173 [HTR4], 127444592 [HTR4], 127428808 [HTR4], 127444425 [HTR5], 127451852 [HTR5], 127441086 [HTR5], 127442546 [HTR5], 127418855 [HTR6], 127420199 [HTR6], 127437057 [HTR7], 127455553 [HTR7], 127425420 [HTR7], 127426836 [HTR7], 127433651 [HTR7], 127423258 [HTR7], 127411161 [HTR7], 127424338 [ADORA2A], 127430597 [ADORA2A], 127429114 [ADORA2A], 127439062 [ADORA2B], 127418095 [DRD5], 127455558 [DRD5], 127412757 [DRD5], 127445553 [DRD5], 127439928 [DRD5], 127411164 [DRD5]) -> gnal group (gnal, 127445955 [GNAS], 127448902 [GNAS], 127431567 [GNAL], 127432187 [GNAL], 127434434 [GNAL])
* gnal group -> adcy1b group (adcy1b, adcy2b, adcy9b, 127410376 [ADCY1], 127416510 [ADCY1], 127442858 [ADCY1], 127421050 [ADCY2], 127452715 [ADCY2], 127453613 [ADCY2], 127452518 [ADCY3], 127409986 [ADCY3], 127454374 [ADCY3], 127444080 [ADCY7], 127453675 [ADCY7], 127455482 [ADCY8], 127440439 [ADCY8], 127415639 [ADCY8], 127410295 [ADCY8], 127411253 [ADCY8], 127443123 [ADCY8], 127450214 [ADCY9], 127438523 [ADCY9], 127439009 [ADCY9])
* adcy1b group is linked to prkacab group (prkacab, prkacba, 127450164 [PKA], 127451641 [PKA], 127428000 [PKA], 127440915 [PKA], 127442986 [PKA]) via 3',5'-Cyclic AMP
* prkacab group -| 127416079 [PLN]/127410265 [PLN]/127411207 [PLN] (phosphorylation)
* 127416079 [PLN]/127410265 [PLN]/127411207 [PLN] -| atp2a1l group (atp2a1l, si:dkey-28b4.8, 127431077 [ATP2A], 127444562 [ATP2A], 127450553 [ATP2A], 127438173 [ATP2A], 127451456 [ATP2A], 127415148 [ATP2A], 127422028 [ATP2A], 127428937 [ATP2A], 127423919 [ATP2A])
* atp2a1l group is linked to Calcium cation (relation type not given)
* atp2b3a group (atp2b3a, atp2b1b, 127424394 [ATP2B], 127437039 [ATP2B], 127437178 [ATP2B], 127419057 [ATP2B], 127425930 [ATP2B], 127426135 [ATP2B], 127420430 [ATP2B], 127427794 [ATP2B], 127428169 [ATP2B], 127435095 [ATP2B]) is linked to Calcium cation (relation type not given)
* stim1b group (stim1b, stim2a, stim2b, 127422663 [STIM1], 127429035 [STIM1], 127429831 [STIM1], 127452301 [STIM2]) -> orai1a group (orai1a, 127424641 [ORAI1], 127432992 [ORAI1], 127433438 [ORAI1], 127421472 [ORAI2], 127434964 [ORAI2])
* orai1a group is linked to Calcium cation (relation type not given)
* 127421847 [SLN]/127430078 [SLN] -| atp2a1l group
* The complex of vdac1 group (vdac1, vdac2, 127429154 [VDAC1], 127412105 [VDAC2], 127426678 [VDAC2], 127423540 [VDAC2], 127432615 [VDAC3], 127433180 [VDAC3], 127414885 [VDAC3], 127424115 [VDAC3]) + 127426690 [PPIF]/127423562 [PPIF]/127411886 [PPIF] + slc25a4 group (slc25a4, 127413023 [SLC25A4S], 127445062 [SLC25A4S], 127426315 [SLC25A4S], 127447510 [SLC25A4S], 127447588 [SLC25A4S], 127448440 [SLC25A4S], 127417677 [SLC25A4S]) is linked to Calcium cation (relation type not given)
* tnnc1a group (tnnc1a, tnnc1b, tnnc2.1, tnnc2.2, 127419082 [TNNC1], 127419083 [TNNC2]) is linked to Calcium cation (relation type not given)
* cacna1db group (cacna1db, cacna1da, cacna1fa, cacna1sa, cacna1sb, 127436755 [CACNA1C], 127435437 [CACNA1C], 127426069 [CACNA1D], 127414877 [CACNA1F], 127424230 [CACNA1F]) is linked to Calcium cation (relation type not given)
* cacna1db group -> ryr1a group (ryr1a, ryr1b, ryr2a, ryr3, 127456501 [RYR1], 127411408 [RYR2], 127426695 [RYR2], 127455157 [RYR3], 127416034 [RYR3])
* ryr1a group is linked to Calcium cation (relation type not given)
* cacna1aa group (cacna1aa, cacna1ab, cacna1bb, cacna1eb, 127451684 [CACNA1A], 127427705 [CACNA1A], 127430573 [CACNA1B], 127420016 [CACNA1B], 127424478 [CACNA1E], 127414712 [CACNA1E]) is linked to Calcium cation (relation type not given)
* cacna1ha group (cacna1ha, 127426981 [CACNA1G], 127423073 [CACNA1G], 127450920 [CACNA1H], 127450696 [CACNA1I], 127451954 [CACNA1I], 127446217 [CACNA1I]) is linked to Calcium cation (relation type not given)
* chrna8 group (chrna8, grin1a, grin2ab, grin2ba, grin2ca, grin2da, grin3bb, p2rx2, p2rx3a, p2rx4a, p2rx4b, p2rx5, p2rx7, 127411985 [CHRNA7], 127437117 [CHRNA7], 127444546 [CHRNA7], 127425653 [CHRNA7], 127421003 [CHRNA7], 127440193 [CHRNA7], 127435559 [CHRNA7], 127431238 [GRIN1], 127420022 [GRIN1], 127439936 [GRIN1], 127450085 [GRIN2A], 127451138 [GRIN2A], 127445419 [GRIN2A], 127443674 [GRIN2B], 127444869 [GRIN2B], 127451204 [GRIN2B], 127451111 [GRIN2C], 127426874 [GRIN2C], 127423158 [GRIN2C], 127424984 [GRIN2D], 127453515 [GRIN2D], 127453789 [GRIN2D], 127432694 [GRIN3A], 127433210 [GRIN3A], 127426552 [GRIN3B], 127441516 [GRIN3B], 127442285 [GRIN3B], 127440223 [P2RX1], 127422269 [P2RX1], 127439696 [P2RX2], 127417930 [P2RX3], 127444590 [P2RX3], 127443376 [P2RX3], 127440159 [P2RX5]) is linked to Calcium cation (relation type not given)
* phkg1a group (phkg1a, phkg2, phka1a, phka2, phkb, 127428847 [PHKG]) --- calm2a group (calm2a, calm1b, calm2b, calm3a, 127412183 [CALM], 127455290 [CALM], 127430897 [CALM], 127412904 [CALM], 127437620 [CALM], 127427039 [CALM], 127421915 [CALM], 127416117 [CALM], 127429073 [CALM], 127411559 [CALM], 127442984 [CALM])
* calm2a group -> mylk3 group (mylk3, mylk5, mylk2, mylkb, mylk4a, mylk4b, 127431551 [MYLK], 127418664 [MYLK], 127451685 [MYLK], 127446819 [MYLK], 127410175 [MYLK], 127448055 [MYLK], 127448858 [MYLK], 127442866 [MYLK], 127450806 [MYLK]); pde1ca group (pde1ca, 127447378 [PDE1], 127434639 [PDE1], 127447914 [PDE1], 127441635 [PDE1], 127443146 [PDE1]); 127410376 [ADCY1] group (adcy1b, 127410376 [ADCY1], 127416510 [ADCY1], 127442858 [ADCY1], 127452518 [ADCY3], 127409986 [ADCY3], 127454374 [ADCY3], 127455482 [ADCY8], 127440439 [ADCY8], 127415639 [ADCY8], 127410295 [ADCY8], 127411253 [ADCY8], 127443123 [ADCY8])
* calm2a group is linked to Calcium cation (relation type not given)
* calm2a group --- nos1 group (nos1, nos2a, 127430098 [NOS1], 127429764 [NOS2])
* ppp3cb group (ppp3cb, ppp3ca, 127418032 [PPP3C], 127412439 [PPP3C], 127431206 [PPP3C], 127432238 [PPP3C], 127432387 [PPP3C], 127433645 [PPP3C], 127434567 [PPP3C], 127429082 [PPP3C], 127412321 [PPP3R], 127443801 [PPP3R], 127413639 [PPP3R], 127445045 [PPP3R]) --- calm2a group
* ppp3cb group -> nfatc1 group (nfatc1, nfatc4, 127425076 [NFATC1], 127452525 [NFATC1], 127453811 [NFATC1], 127418752 [NFATC2], 127419983 [NFATC2], 127446541 [NFATC2], 127448955 [NFATC2], 127437451 [NFATC3], 127444647 [NFATC3], 127416131 [NFATC3], 127436285 [NFATC3], 127442571 [NFATC4]); 127426146 [TFEB]/127428046 [TFEB] (dephosphorylation)
* camk1ga group (camk1ga, camk1a, camk1da, camk1db, camk2b1, camk2d1, 127436661 [CAMK1], 127449433 [CAMK1], 127418793 [CAMK1], 127437687 [CAMK1], 127438241 [CAMK1], 127419994 [CAMK1], 127426321 [CAMK1], 127427951 [CAMK1], 127443398 [CAMK2], 127412494 [CAMK2], 127430666 [CAMK2], 127419600 [CAMK2], 127445284 [CAMK2], 127432576 [CAMK2], 127414196 [CAMK2], 127426935 [CAMK2], 127433900 [CAMK2], 127422841 [CAMK2], 127454165 [CAMK2], 127429136 [CAMK2], 127430794 [CAMK4], 127439888 [CAMK4]) --- calm2a group
* egf group (egf, pdgfbb, pdgfab, pdgfd, fgf1a, fgf1b, fgf10b, fgf3, fgf6b, fgf10a, fgf7, fgf18a, fgf17, fgf9, fgf16, fgf4, fgf21, fgf23, vegfaa, vegfc, ngfa, ngfb, hgfb, hgfa, mst1, gdnfa, 127412934 [EGF], 127449132 [TGFA], 127446110 [TGFA], 127450278 [PDGFA], 127438286 [PDGFA], 127451399 [PDGFA], 127438857 [PDGFA], 127438361 [PDGFB], 127438947 [PDGFB], 127418248 [PDGFC_D], 127412921 [PDGFC_D], 127429935 [PDGFC_D], 127418115 [FGF2], 127412776 [FGF2], 127412078 [FGF], 127412100 [FGF], 127412125 [FGF], 127418113 [FGF], 127424319 [FGF], 127418349 [FGF], 127443986 [FGF], 127412816 [FGF], 127444135 [FGF], 127444535 [FGF], 127413009 [FGF], 127437823 [FGF], 127437977 [FGF], 127444966 [FGF], 127413351 [FGF], 127413516 [FGF], 127433021 [FGF], 127439201 [FGF], 127433782 [FGF], 127439924 [FGF], 127440050 [FGF], 127428889 [FGF], 127435132 [FGF], 127416791 [FGF], 127435555 [FGF], 127429897 [FGF], 127417920 [FGF], 127412094 [FGF19], 127440718 [FGF19], 127451628 [FGF21], 127435040 [FGF23], 127435554 [FGF23], 127436688 [VEGFA], 127453901 [VEGFA], 127435083 [VEGFA], 127426229 [VEGFC_D], 127445445 [VEGFC_D], 127427609 [VEGFC_D], 127449361 [NGFB], 127419730 [NGFB], 127436761 [HGF], 127417070 [HGF], 127433108 [GDNF]) -> erbb3a group (erbb3a, erbb4b, pdgfra, pdgfrb, fgfr2, flt1, flt4, ntrk1, ntrk2b, met, mst1rb, 127441072 [EGFR], 127434636 [EGFR], 127442004 [EGFR], 127427097 [ERBB2], 127422905 [ERBB2], 127419456 [ERBB3], 127420073 [ERBB3], 127444344 [ERBB4], 127444346 [ERBB4], 127445109 [ERBB4], 127445110 [ERBB4], 127448480 [ERBB4], 127416231 [PDGFRA], 127418070 [PDGFRB], 127432858 [FGFR1], 127415449 [FGFR1], 127433807 [FGFR1], 127423957 [FGFR1], 127413525 [FGFR2], 127414110 [FGFR3], 127411879 [FGFR3], 127431019 [FGFR4], 127429029 [FGFR4], 127413267 [FLT1], 127434762 [FLT1], 127417680 [FLT1], 127412834 [FLT4], 127415736 [KDR], 127410068 [KDR], 127453110 [NTRK1], 127424667 [NTRK2], 127430760 [NTRK2], 127415116 [NTRK2], 127437831 [NTRK3], 127444804 [NTRK3], 127413494 [NTRK3], 127435924 [NTRK3], 127436260 [MET], 127449214 [MST1R], 127446552 [MST1R], 127412272 [RET], 127414257 [RET])
* erbb3a group -> plcg1 group (plcg1, plcg2, 127419780 [PLCG1], 127417260 [PLCG2])
* plcg1 group is linked to itpr1b group via D-myo-Inositol 1,4,5-trisphosphate
* plcg1 group is linked to prkcaa group via Diacylglycerol
* bdkrb2 group (bdkrb2, chrm1b, chrm1a, chrm2b, chrm3b, chrm3a, adra1ab, adra1aa, hrh1, htr2cl1, cckbra, cckar, cckbrb, ednrab, tacr1b, tacr1a, tacr3a, tacr3l, avpr1aa, lhcgr, ptger1b, ptger1a, ptger3, ptafr, trhr2, cysltr1, cysltr2b, grm1b, 127430780 [F2R], 127427049 [F2R], 127439661 [F2R], 127428738 [F2R], 127428858 [F2R], 127428965 [F2R], 127429052 [F2R], 127455234 [BDKRB2], 127455235 [BDKRB2], 127410120 [BDKRB2], si:dkey-63b1.1, 127436974 [CHRM2], 127435198 [CHRM2], 127436026 [CHRM2], 127426785 [CHRM3], 127411034 [CHRM3], 127432314 [ADRA1A], 127423731 [ADRA1A], 127431208 [ADRA1B], 127428421 [ADRA1B], 127417639 [ADRA1B], 127444427 [ADRA1D], 127444585 [ADRA1D], 127427838 [HRH1], 127449529 [HTR2], 127438584 [HTR2], 127438708 [HTR2], 127445685 [HTR2], 127440888 [HTR2], 127447348 [HTR2], 127448385 [HTR2], 127431862 [AGTR1], 127434259 [AGTR1], 127441024 [AGTR1], 127442596 [AGTR1], 127426212 [GRPR], 127427598 [GRPR], 127446785 [CCKAR], 127452344 [CCKAR], 127449676 [CXCR4], 127445855 [CXCR4], 127447196 [CXCR4], 127447881 [CXCR4], 127443913 [EDNRA], 127420285 [EDNRA], 127445471 [EDNRA], 127447615 [EDNRB], 127447822 [EDNRB], 127410657 [EDNRB], 127424578 [NTSR1], 127419267 [NTSR1], 127420397 [NTSR1], 127432406 [TACR1], 127433624 [TACR1], 127412157 [TACR2], 127413871 [TACR2], 127419559 [TACR3], 127444591 [TACR3], 127444700 [TACR3], 127419840 [TACR3], 127436704 [AVPR1A], 127437124 [AVPR1A], 127435035 [AVPR1A], 127449437 [OXTR], 127446161 [OXTR], 127446561 [OXTR], 127448623 [OXTR], 127450634 [PTGER1], 127451249 [PTGER1], 127451727 [PTGER1], 127449090 [PTGER1], 127448719 [PTGER3], 127426458 [PTGFR], 127428160 [PTGFR], 127438036 [TBXA2R], 127438827 [TBXA2R], 127455107 [PTAFR], 127425219 [TRHR], 127456400 [TRHR], 127421412 [TRHR], 127453506 [TRHR], 127454489 [TRHR], 127423871 [TRHR], 127453054 [LTB4R2], 127441286 [LTB4R2], 127448952 [LTB4R2], 127442825 [LTB4R2], 127413430 [CYSLTR1], 127446389 [CYSLTR1], 127448966 [CYSLTR1], 127431372 [CYSLTR2], 127428809 [CYSLTR2], 127429781 [CYSLTR2], 127415530 [GRM1], 127410302 [GRM1], 127454812 [GRM1], 127432950 [GRM5], 127433844 [GRM5], 127422185 [GRM5], 127429873 [GRM5]) -> gnaq group (gnaq, gna14a, gna14, 127438574 [GNAQ], 127439306 [GNA11], 127440684 [GNA11], 127443198 [GNA11], 127439890 [GNA14], 127423973 [GNA14], 127438575 [GNA15], 127439296 [GNA15])
* gnaq group -> 127455163 [PLCB] group (127455163 [PLCB], 127455164 [PLCB], 127455167 [PLCB], 127409602 [PLCB], 127415730 [PLCB], 127415731 [PLCB], 127441036 [PLCB], 127410687 [PLCB], 127410688 [PLCB], 127416509 [PLCB])
* 127455163 [PLCB] group is linked to itpr1b group via D-myo-Inositol 1,4,5-trisphosphate
* 127455163 [PLCB] group is linked to prkcaa group via Diacylglycerol
* 127427368 [PLCE]/127423120 [PLCE] is linked to itpr1b group via D-myo-Inositol 1,4,5-trisphosphate
* 127427368 [PLCE]/127423120 [PLCE] is linked to prkcaa group via Diacylglycerol
* 127427368 [PLCE]/127423120 [PLCE] is linked to 3',5'-Cyclic AMP (relation type not given)
* casq1a group (casq1a, 127456129 [CASQ1], 127441949 [CASQ1], 127443716 [CASQ2], 127447484 [CASQ2], 127447963 [CASQ2]) --- the complex of 127410182 [TRDN] + unm_hu7910/127454087 [ASPH] + ryr1a group
* ptk2ba/ptk2bb/127411419 [PTK2B] is linked to Calcium cation (relation type not given)
* 127418175 [CD38]/127413750 [CD38] is linked to ryr1a group via Cyclic ADP-ribose
* 127418175 [CD38]/127413750 [CD38] is linked to ATP and NADH (relation type not given)
* 127418175 [CD38]/127413750 [CD38] is linked to tpcn1 group (tpcn1, tpcn2, 127431993 [TPCN1], 127415023 [TPCN2]) via Nicotinic acid adenine dinucleotide phosphate
* tpcn1 group is linked to Calcium cation (relation type not given)
* sphk2 group (sphk2, 127449851 [SPHK], 127451663 [SPHK], 127453296 [SPHK]) is linked to Sphingosine 1-phosphate (relation type not given)
* 1-Phosphatidyl-1D-myo-inositol 3,5-bisphosphate is linked to tpcn1 group and mcoln1b group (mcoln1b, mcoln2, mcoln3b, mcoln3a, 127443863 [MCOLN1], 127444880 [MCOLN1], 127440758 [MCOLN3]) (relation type not given)
* mcoln1b group is linked to Calcium cation (relation type not given)
* itpka group (itpka, itpkcb, 127431070 [ITPK], 127456494 [ITPK], 127410065 [ITPK], 127416210 [ITPK], 127428505 [ITPK], 127455015 [ITPK]) is linked to Calcium cation (relation type not given)

Genes:
* 127430497: sodium/calcium exchanger 1-like [K05849]
* slc8a4b (127412336): solute carrier family 8 member 4b isoform X1 [K05849]
* 127455579: sodium/calcium exchanger 1-like isoform X1 [K05849]
* slc8a2a (127431601): sodium/calcium exchanger 2a isoform X1 [K05849]
* 127425793: sodium/calcium exchanger 1-like isoform X1 [K05849]
* 127413886: sodium/calcium exchanger 3-like isoform X1 [K05849]
* 127427707: sodium/calcium exchanger 1-like isoform X1 [K05849]
* 127441066: sodium/calcium exchanger 1-like isoform X1 [K05849]
* 127422433: sodium/calcium exchanger 2-like isoform X1 [K05849]
* 127429063: sodium/calcium exchanger 1-like isoform X1 [K05849]
* slc8a1b (127411084): sodium/calcium exchanger 1b isoform X1 [K05849]
* 127429883: sodium/calcium exchanger 2-like isoform X1 [K05849]
* 127411637: sodium/calcium exchanger 3-like isoform X1 [K05849]
* 127417790: sodium/calcium exchanger 2-like isoform X1 [K05849]
* 127424394: plasma membrane calcium-transporting ATPase 3-like isoform X1 [K05850; EC 7.2.2.10]
* 127437039: plasma membrane calcium-transporting ATPase 1-like isoform X1 [K05850; EC 7.2.2.10]
* 127437178: plasma membrane calcium-transporting ATPase 1-like [K05850; EC 7.2.2.10]
* 127419057: plasma membrane calcium-transporting ATPase 3 isoform X1 [K05850; EC 7.2.2.10]
* 127425930: plasma membrane calcium-transporting ATPase 2-like isoform X1 [K05850; EC 7.2.2.10]
* 127426135: plasma membrane calcium-transporting ATPase 3-like isoform X1 [K05850; EC 7.2.2.10]
* 127420430: plasma membrane calcium-transporting ATPase 3-like isoform X1 [K05850; EC 7.2.2.10]
* atp2b3a (127414716): plasma membrane calcium-transporting ATPase 3a isoform X1 [K05850; EC 7.2.2.10]
* 127427794: plasma membrane calcium-transporting ATPase 3-like isoform X1 [K05850; EC 7.2.2.10]
* 127428169: plasma membrane calcium-transporting ATPase 2 isoform X1 [K05850; EC 7.2.2.10]
* 127435095: plasma membrane calcium-transporting ATPase 1 isoform X1 [K05850; EC 7.2.2.10]
* atp2b1b (127436043): plasma membrane calcium-transporting ATPase 1b [K05850; EC 7.2.2.10]
* chrm1b (127439744): muscarinic acetylcholine receptor M1 [K04129]
* chrm1a (127417828): muscarinic acetylcholine receptor M3 [K04129]
* 127426785: muscarinic acetylcholine receptor M3-like [K04131]
* 127411034: muscarinic acetylcholine receptor M3-like [K04131]
* chrm3b (127423229): muscarinic acetylcholine receptor M3 [K04131]
* chrm3a (127455119): muscarinic acetylcholine receptor M3 isoform X1 [K04131]
* 127455185: muscarinic acetylcholine receptor M5-like [K04133]
* 127410069: muscarinic acetylcholine receptor M5-like [K04133]
* 127416216: muscarinic acetylcholine receptor M5-like [K04133]
* 127410709: muscarinic acetylcholine receptor M5-like [K04133]
* 127424338: adenosine receptor A2b-like [K04266]
* 127430597: adenosine receptor A2b-like [K04266]
* adora2aa (127414807): adenosine A2a receptor a [K04266]
* 127429114: adenosine receptor A2b-like [K04266]
* 127439062: adenosine receptor A2b-like isoform X1 [K04267]
* adora2b (127421406): adenosine receptor A2b [K04267]
* 127426979: beta-1 adrenergic receptor-like [K04141]
* 127423493: beta-1 adrenergic receptor-like [K04141]
* 127431057: beta-2 adrenergic receptor-like [K04142]
* 127413109: beta-2 adrenergic receptor-like [K04142]
* 127429012: beta-2 adrenergic receptor-like [K04142]
* 127417870: beta-2 adrenergic receptor-like isoform X1 [K04142]
* 127424306: beta-1 adrenergic receptor-like isoform X1 [K04143]
* 127433003: beta-4C adrenergic receptor-like [K04143]
* 127433419: beta-2 adrenergic receptor-like [K04143]
* 127415465: beta-1 adrenergic receptor-like isoform X1 [K04143]
* 127430425: D(1)-like dopamine receptor [K04144]
* 127412945: D(1) dopamine receptor [K04144]
* 127428857: D(1)-like dopamine receptor [K04144]
* 127417907: D(1) dopamine receptor-like [K04144]
* 127418095: D(1B) dopamine receptor-like [K05840]
* 127455558: D(1C) dopamine receptor-like [K05840]
* 127412757: D(1B) dopamine receptor-like [K05840]
* 127445553: D(1) dopamine receptor [K05840]
* drd6b (127427171): D(5)-like dopamine receptor [K05840]
* 127439928: D(1) dopamine receptor-like [K05840]
* drd7 (127421810): LOW QUALITY PROTEIN: dopamine receptor D7 [K05840]
* 127411164: D(1C) dopamine receptor-like [K05840]
* hrh2a (127413071): histamine receptor H2a [K04150]
* 127433163: histamine H2 receptor-like [K04150]
* 127417998: 5-hydroxytryptamine receptor 4-like [K04160]
* 127431153: 5-hydroxytryptamine receptor 4-like isoform X1 [K04160]
* 127444430: 5-hydroxytryptamine receptor 4-like [K04160]
* 127413173: 5-hydroxytryptamine receptor 4-like isoform X1 [K04160]
* 127444592: 5-hydroxytryptamine receptor 4-like [K04160]
* 127428808: 5-hydroxytryptamine receptor 4-like [K04160]
* 127444425: 5-hydroxytryptamine receptor 5A-like [K04161]
* 127451852: 5-hydroxytryptamine receptor 5A-like [K04161]
* 127441086: 5-hydroxytryptamine receptor 5A-like [K04161]
* 127442546: 5-hydroxytryptamine receptor 5A-like [K04161]
* 127418855: 5-hydroxytryptamine receptor 6-like [K04162]
* 127420199: 5-hydroxytryptamine receptor 6-like [K04162]
* 127437057: 5-hydroxytryptamine receptor 7-like [K04163]
* 127455553: 5-hydroxytryptamine receptor 7-like [K04163]
* 127425420: 5-hydroxytryptamine receptor 7-like [K04163]
* 127426836: 5-hydroxytryptamine receptor 7-like [K04163]
* 127433651: 5-hydroxytryptamine receptor 7-like [K04163]
* 127423258: 5-hydroxytryptamine receptor 7 [K04163]
* 127411161: 5-hydroxytryptamine receptor 7-like [K04163]
* 127445955: guanine nucleotide-binding protein G(s) subunit alpha-like isoform X1 [K04632]
* 127448902: guanine nucleotide-binding protein G(s) subunit alpha isoform X1 [K04632]
* 127431567: guanine nucleotide-binding protein G(olf) subunit alpha isoform X1 [K04633]
* 127432187: guanine nucleotide-binding protein G(olf) subunit alpha-like [K04633]
* gnal (127434103): guanine nucleotide-binding protein G(olf) subunit alpha isoform X1 [K04633]
* 127434434: guanine nucleotide-binding protein G(olf) subunit alpha-like isoform X1 [K04633]
* adcy1b (127440716): adenylate cyclase type 1b isoform X1 [K08041; EC 4.6.1.1]
* 127410376: adenylate cyclase type 1-like [K08041; EC 4.6.1.1]
* 127416510: adenylate cyclase type 1-like [K08041; EC 4.6.1.1]
* 127442858: adenylate cyclase type 1-like isoform X1 [K08041; EC 4.6.1.1]
* adcy2b (127425459): adenylate cyclase type 2b [K08042; EC 4.6.1.1]
* 127421050: adenylate cyclase type 2-like isoform X1 [K08042; EC 4.6.1.1]
* 127452715: adenylate cyclase type 2-like [K08042; EC 4.6.1.1]
* 127453613: adenylate cyclase type 2-like [K08042; EC 4.6.1.1]
* 127452518: adenylate cyclase type 3-like [K08043; EC 4.6.1.1]
* 127409986: LOW QUALITY PROTEIN: adenylate cyclase type 3-like [K08043; EC 4.6.1.1]
* 127454374: adenylate cyclase type 3-like [K08043; EC 4.6.1.1]
* 127444080: adenylate cyclase type 2-like isoform X1 [K08047; EC 4.6.1.1]
* 127453675: adenylate cyclase type 2-like isoform X1 [K08047; EC 4.6.1.1]
* 127455482: adenylate cyclase type 8-like isoform X1 [K08048; EC 4.6.1.1]
* 127440439: adenylate cyclase type 8-like isoform X1 [K08048; EC 4.6.1.1]
* 127415639: adenylate cyclase type 8-like [K08048; EC 4.6.1.1]
* 127410295: adenylate cyclase type 8-like [K08048; EC 4.6.1.1]
* 127411253: LOW QUALITY PROTEIN: adenylate cyclase type 8-like [K08048; EC 4.6.1.1]
* 127443123: adenylate cyclase type 8-like isoform X1 [K08048; EC 4.6.1.1]
* 127450214: adenylate cyclase type 9-like [K08049; EC 4.6.1.1]
* 127438523: adenylate cyclase type 9-like [K08049; EC 4.6.1.1]
* 127439009: adenylate cyclase type 9-like [K08049; EC 4.6.1.1]
* adcy9b (127451971): adenylate cyclase type 9 [K08049; EC 4.6.1.1]
* 127450164: cAMP-dependent protein kinase catalytic subunit alpha isoform X1 [K04345; EC 2.7.11.11]
* prkacab (127444718): cAMP-dependent protein kinase catalytic subunit alpha [K04345; EC 2.7.11.11]
* prkacba (127426444): protein kinase, cAMP-dependent, catalytic, beta a [K04345; EC 2.7.11.11]
* 127451641: cAMP-dependent protein kinase catalytic subunit alpha-like isoform X1 [K04345; EC 2.7.11.11]
* 127428000: cAMP-dependent protein kinase catalytic subunit alpha-like [K04345; EC 2.7.11.11]
* 127440915: cAMP-dependent protein kinase catalytic subunit beta [K04345; EC 2.7.11.11]
* 127442986: cAMP-dependent protein kinase catalytic subunit beta-like [K04345; EC 2.7.11.11]
* 127416079: cardiac phospholamban-like [K05852]
* 127410265: cardiac phospholamban-like [K05852]
* 127411207: cardiac phospholamban-like [K05852]
* 127421847: sarcolipin-like [K22642]
* 127430078: sarcolipin-like [K22642]
* si:dkey-28b4.8 (127444023): sarcoplasmic/endoplasmic reticulum calcium ATPase 2 [K05853; EC 7.2.2.10]
* 127431077: sarcoplasmic/endoplasmic reticulum calcium ATPase 2 isoform X1 [K05853; EC 7.2.2.10]
* 127444562: sarcoplasmic/endoplasmic reticulum calcium ATPase 2-like [K05853; EC 7.2.2.10]
* 127450553: sarcoplasmic/endoplasmic reticulum calcium ATPase 1-like isoform X1 [K05853; EC 7.2.2.10]
* 127438173: sarcoplasmic/endoplasmic reticulum calcium ATPase 1-like isoform X1 [K05853; EC 7.2.2.10]
* 127451456: sarcoplasmic/endoplasmic reticulum calcium ATPase 1-like isoform X1 [K05853; EC 7.2.2.10]
* 127415148: sarcoplasmic/endoplasmic reticulum calcium ATPase 2-like isoform X1 [K05853; EC 7.2.2.10]
* 127422028: sarcoplasmic/endoplasmic reticulum calcium ATPase 3-like isoform X1 [K05853; EC 7.2.2.10]
* atp2a1l (127422991): ATPase sarcoplasmic/endoplasmic reticulum Ca2+ transporting 1, like [K05853; EC 7.2.2.10]
* 127428937: sarcoplasmic/endoplasmic reticulum calcium ATPase 2-like [K05853; EC 7.2.2.10]
* 127423919: sarcoplasmic/endoplasmic reticulum calcium ATPase 2-like [K05853; EC 7.2.2.10]
* stim1b (127431341): stromal interaction molecule 1b isoform X1 [K16059]
* 127422663: stromal interaction molecule 1-like isoform X1 [K16059]
* 127429035: stromal interaction molecule 1-like isoform X1 [K16059]
* 127429831: stromal interaction molecule 1-like isoform X1 [K16059]
* stim2a (127445279): stromal interaction molecule 2 [K18196]
* 127452301: stromal interaction molecule 2-like [K18196]
* stim2b (127448258): stromal interaction molecule 2 [K18196]
* 127424641: calcium release-activated calcium channel protein 1-like [K16056]
* 127432992: calcium release-activated calcium channel protein 1 [K16056]
* orai1a (127414992): calcium release-activated calcium channel protein 1 isoform X1 [K16056]
* 127433438: calcium release-activated calcium channel protein 1-like isoform X1 [K16056]
* 127421472: protein orai-2-like [K16057]
* 127434964: protein orai-2-like [K16057]
* 127436755: voltage-dependent L-type calcium channel subunit alpha-1C-like [K04850]
* 127435437: voltage-dependent L-type calcium channel subunit alpha-1C-like [K04850]
* cacna1db (127424719): voltage-dependent L-type calcium channel subunit alpha-1D [K04851]
* 127426069: voltage-dependent L-type calcium channel subunit alpha-1D-like [K04851]
* cacna1da (127427713): calcium channel, voltage-dependent, L type, alpha 1D subunit, a [K04851]
* 127414877: voltage-dependent L-type calcium channel subunit alpha-1D-like [K04853]
* cacna1fa (127415138): voltage-dependent L-type calcium channel subunit alpha-1D [K04853]
* 127424230: voltage-dependent L-type calcium channel subunit alpha-1D-like [K04853]
* cacna1sa (127438377): calcium channel, voltage-dependent, L type, alpha 1S subunit, a isoform X1 [K04857]
* cacna1sb (127414499): calcium channel, voltage-dependent, L type, alpha 1S subunit, b [K04857]
* cacna1aa (127450446): voltage-dependent P/Q-type calcium channel subunit alpha-1A [K04344]
* cacna1ab (127425925): calcium channel, voltage-dependent, P/Q type, alpha 1A subunit, b [K04344]
* 127451684: voltage-dependent P/Q-type calcium channel subunit alpha-1A-like [K04344]
* 127427705: voltage-dependent P/Q-type calcium channel subunit alpha-1A-like isoform X1 [K04344]
* 127430573: probable voltage-dependent N-type calcium channel subunit alpha-1B isoform X1 [K04849]
* 127420016: voltage-dependent N-type calcium channel subunit alpha-1B-like [K04849]
* cacna1bb (127428596): voltage-dependent N-type calcium channel subunit alpha-1B [K04849]
* 127424478: voltage-dependent R-type calcium channel subunit alpha-1E-like [K04852]
* 127414712: probable voltage-dependent R-type calcium channel subunit alpha-1E [K04852]
* cacna1eb (127440708): voltage-dependent R-type calcium channel subunit alpha-1E [K04852]
* 127426981: voltage-dependent T-type calcium channel subunit alpha-1G-like [K04854]
* 127423073: voltage-dependent T-type calcium channel subunit alpha-1G-like [K04854]
* 127450920: voltage-dependent T-type calcium channel subunit alpha-1H-like [K04855]
* cacna1ha (127451334): voltage-dependent T-type calcium channel subunit alpha-1H [K04855]
* 127450696: voltage-dependent T-type calcium channel subunit alpha-1I-like [K04856]
* 127451954: voltage-dependent T-type calcium channel subunit alpha-1I-like [K04856]
* 127446217: voltage-dependent T-type calcium channel subunit alpha-1I-like [K04856]
* 127411985: neuronal acetylcholine receptor subunit alpha-7-like [K04809]
* chrna8 (127443638): neuronal acetylcholine receptor subunit alpha-7 [K04809]
* 127437117: neuronal acetylcholine receptor subunit alpha-7-like [K04809]
* 127444546: neuronal acetylcholine receptor subunit alpha-7-like [K04809]
* 127425653: neuronal acetylcholine receptor subunit alpha-7-like [K04809]
* 127421003: neuronal acetylcholine receptor subunit alpha-7-like [K04809]
* 127440193: neuronal acetylcholine receptor subunit alpha-7-like [K04809]
* 127435559: neuronal acetylcholine receptor subunit alpha-7 [K04809]
* 127431238: glutamate receptor ionotropic, NMDA 1-like isoform X1 [K05208]
* 127420022: glutamate receptor ionotropic, NMDA 1-like isoform X1 [K05208]
* 127439936: glutamate receptor ionotropic, NMDA 1 isoform X1 [K05208]
* grin1a (127428618): glutamate receptor ionotropic, NMDA 1a isoform X1 [K05208]
* grin2ab (127443488): glutamate receptor ionotropic, NMDA 2A [K05209]
* 127450085: glutamate receptor ionotropic, NMDA 2A-like [K05209]
* 127451138: glutamate receptor ionotropic, NMDA 2A-like [K05209]
* 127445419: glutamate receptor ionotropic, NMDA 2A-like [K05209]
* 127443674: glutamate receptor ionotropic, NMDA 2B-like isoform X1 [K05210]
* grin2ba (127450061): glutamate receptor ionotropic, NMDA 2B [K05210]
* 127444869: glutamate receptor ionotropic, NMDA 2B-like isoform X1 [K05210]
* 127451204: LOW QUALITY PROTEIN: glutamate receptor ionotropic, NMDA 2B-like [K05210]
* grin2ca (127450010): glutamate receptor, ionotropic, N-methyl D-aspartate 2Ca [K05211]
* 127451111: glutamate receptor ionotropic, NMDA 2C-like [K05211]
* 127426874: glutamate receptor ionotropic, NMDA 2C-like [K05211]
* 127423158: glutamate receptor ionotropic, NMDA 2C-like [K05211]
* 127424984: glutamate receptor ionotropic, NMDA 2D-like [K05212]
* grin2da (127421631): glutamate receptor ionotropic, NMDA 2D [K05212]
* 127453515: glutamate receptor ionotropic, NMDA 2D-like [K05212]
* 127453789: glutamate receptor ionotropic, NMDA 2D-like [K05212]
* 127432694: glutamate receptor ionotropic, NMDA 3A-like [K05213]
* 127433210: glutamate receptor ionotropic, NMDA 3A-like [K05213]
* 127426552: glutamate receptor ionotropic, NMDA 3B-like [K05214]
* grin3bb (127428138): glutamate receptor ionotropic, NMDA 3B [K05214]
* 127441516: glutamate receptor ionotropic, NMDA 3B-like [K05214]
* 127442285: glutamate receptor ionotropic, NMDA 3B-like [K05214]
* 127440223: P2X purinoceptor 1-like isoform X1 [K05215]
* 127422269: P2X purinoceptor 1-like isoform X1 [K05215]
* p2rx2 (127430453): P2X purinoceptor 2 [K05216]
* 127439696: P2X purinoceptor 2-like [K05216]
* 127417930: P2X purinoceptor 3-like isoform X1 [K05217]
* p2rx3a (127413232): P2X purinoceptor 3a isoform X1 [K05217]
* 127444590: P2X purinoceptor 3-like [K05217]
* 127443376: P2X purinoceptor 3-like [K05217]
* p2rx4a (127428914): P2X purinoceptor 4a isoform X1 [K05218]
* p2rx4b (127424239): P2X purinoceptor 4b [K05218]
* p2rx5 (127427491): P2X purinoceptor 5 isoform X1 [K05219]
* 127440159: P2X purinoceptor 5-like isoform X1 [K05219]
* p2rx7 (127415170): P2X purinoceptor 7 isoform X1 [K05220]
* 127456501: ryanodine receptor 1-like [K04961]
* ryr1a (127433765): ryanodine receptor 1 [K04961]
* ryr1b (127417004): ryanodine receptor 1b [K04961]
* ryr2a (127423498): ryanodine receptor 2 [K04962]
* 127411408: LOW QUALITY PROTEIN: ryanodine receptor 2-like [K04962]
* 127426695: ryanodine receptor 2 [K04962]
* 127455157: ryanodine receptor 3-like [K04963]
* ryr3 (127410030): ryanodine receptor 3 [K04963]
* 127416034: ryanodine receptor 3-like isoform X1 [K04963]
* 127410182: probable serine/threonine-protein kinase kinX isoform X1 [K23449]
* 127456129: calsequestrin-1-like isoform X1 [K23468]
* 127441949: calsequestrin-1-like isoform X1 [K23468]
* casq1a (127442790): calsequestrin-1a [K23468]
* 127443716: calsequestrin-2-like isoform X1 [K23445]
* 127447484: calsequestrin-2-like [K23445]
* 127447963: calsequestrin-2-like isoform X1 [K23445]
* 127454087: aspartyl/asparaginyl beta-hydroxylase-like isoform X1 [K00476; EC 1.14.11.16]
* unm_hu7910 (127424201): uncharacterized abhydrolase domain-containing protein DDB_G0269086 isoform X1 [K00476; EC 1.14.11.16]
* 127413430: cysteinyl leukotriene receptor 1-like [K04322]
* 127446389: cysteinyl leukotriene receptor 1-like [K04322]
* cysltr1 (127417532): LOW QUALITY PROTEIN: cysteinyl leukotriene receptor 1 [K04322]
* 127448966: cysteinyl leukotriene receptor 2-like [K04322]
* 127431372: cysteinyl leukotriene receptor 2-like [K04323]
* cysltr2b (127421776): cysteinyl leukotriene receptor 2 isoform X1 [K04323]
* 127428809: cysteinyl leukotriene receptor 2-like [K04323]
* 127429781: cysteinyl leukotriene receptor 2-like isoform X1 [K04323]
* 127436974: muscarinic acetylcholine receptor M2-like [K04130]
* chrm2b (127437336): muscarinic acetylcholine receptor M2 [K04130]
* 127435198: muscarinic acetylcholine receptor M2-like [K04130]
* 127436026: muscarinic acetylcholine receptor M2-like [K04130]
* 127432314: alpha-1A adrenergic receptor-like [K04135]
* adra1ab (127433666): alpha-1A adrenergic receptor [K04135]
* adra1aa (127415417): adrenoceptor alpha 1Aa [K04135]
* 127423731: alpha-1A adrenergic receptor-like [K04135]
* 127431208: alpha-1A adrenergic receptor-like [K04136]
* 127428421: alpha-1A adrenergic receptor-like [K04136]
* 127417639: alpha-1A adrenergic receptor-like [K04136]
* 127444427: alpha-1A adrenergic receptor-like [K04137]
* 127444585: alpha-1A adrenergic receptor-like [K04137]
* 127431862: type-1 angiotensin II receptor A-like [K04166]
* 127434259: type-1 angiotensin II receptor A-like [K04166]
* 127441024: type-1 angiotensin II receptor-like [K04166]
* 127442596: type-1 angiotensin II receptor-like [K04166]
* ednrab (127418617): endothelin receptor type Ab [K04197]
* 127443913: endothelin receptor type B-like [K04197]
* 127420285: endothelin-1 receptor-like [K04197]
* 127445471: endothelin-1 receptor-like [K04197]
* 127447615: endothelin receptor type B-like [K04198]
* 127447822: endothelin receptor type B [K04198]
* 127410657: endothelin receptor type B-like [K04198]
* 127430780: proteinase-activated receptor 1-like isoform X1 [K03914]
